A KEGG organism pathway
Organism: Mycobacterium seoulense (Prokaryotes > Bacteria > Actinomycetota > Mycobacterium)
Derived from the reference map by orthology, which does not show that the pathway is active here.

## Reactions
- 3-Hydroxyanthranilate => Cinnavalininate. 2 3-Hydroxyanthranilate + 4 Oxygen <=> Cinnavalininate + 2 Superoxide + 2 Hydrogen peroxide + 2 H+ (R02670, EC 1.11.1.21, 1.11.1.6). Catalysed by catalase: MSEO_07070, katA (MSEO_36260), MSEO_40490; catalase-peroxidase: katG2 (MSEO_16100).
- Indole-3-acetaldehyde => Indole-3-acetate. Indole-3-acetaldehyde + NAD+ + H2O <=> Indole-3-acetate + NADH + H+ (R02678, EC 1.2.1.3). Catalysed by aldehyde dehydrogenase (NAD+): MSEO_30390, MSEO_23400, MSEO_12090, MSEO_25790, MSEO_26540, MSEO_29660, MSEO_29920, MSEO_31510, aldA (MSEO_33410), MSEO_41400, MSEO_42000, MSEO_43100.
- (Indol-3-yl)acetamide => Indole-3-acetate. (Indol-3-yl)acetamide + H2O <=> Indole-3-acetate + Ammonia (R03096, EC 3.5.1.4). Catalysed by amidase: amiB2_1 (MSEO_00700), amiC (MSEO_04720), amiA2 (MSEO_21610), amiB2_2 (MSEO_25160), MSEO_33640.
- 3-Indoleacetonitrile => Indole-3-acetate. 3-Indoleacetonitrile + 2 H2O <=> Indole-3-acetate + Ammonia (R03093, EC 3.5.5.1). Catalysed by nitrilase: MSEO_20840.
- 3-Hydroxykynurenamine => 4,8-Dihydroxyquinoline. 3-Hydroxykynurenamine + Oxygen <=> 4,8-Dihydroxyquinoline + Ammonia + Hydrogen peroxide (R04907, EC 1.4.3.4). Catalysed by monoamine oxidase: aofH (MSEO_01580), MSEO_26720.
- 2-Oxoadipate => Glutaryl-CoA. 2-Oxoadipate + CoA + NAD+ <=> Glutaryl-CoA + CO2 + NADH + H+ (R01933, EC 1.2.1.-). Catalysed by dihydrolipoyl dehydrogenase: lpdC (MSEO_45980).
- Glutaryl-CoA => Crotonoyl-CoA. Glutaryl-CoA + Electron-transferring flavoprotein <=> Crotonoyl-CoA + Reduced electron-transferring flavoprotein + CO2 (R02488, EC 1.3.8.6). Catalysed by glutaryl-CoA dehydrogenase: fadE7 (MSEO_45150).
- Crotonoyl-CoA => (S)-3-Hydroxybutanoyl-CoA. (S)-3-Hydroxybutanoyl-CoA <=> Crotonoyl-CoA + H2O (R03026, EC 4.2.1.17). Catalysed by enoyl-CoA hydratase: echA8 (MSEO_27320), echA14 (MSEO_23040), echA12 (MSEO_09220), echA17 (MSEO_03270); 3-hydroxyacyl-CoA dehydrogenase / enoyl-CoA hydratase / 3-hydroxybutyryl-CoA epimerase: fadB_2 (MSEO_31160).
- (S)-3-Hydroxybutanoyl-CoA => Acetoacetyl-CoA. (S)-3-Hydroxybutanoyl-CoA + NAD+ <=> Acetoacetyl-CoA + NADH + H+ (R01975, EC 1.1.1.35). Catalysed by 3-hydroxyacyl-CoA dehydrogenase / enoyl-CoA hydratase / 3-hydroxybutyryl-CoA epimerase: fadB_2.
- Acetoacetyl-CoA => Acetyl-CoA. 2 Acetyl-CoA <=> CoA + Acetoacetyl-CoA (R00238, EC 2.3.1.9). Catalysed by acetyl-CoA C-acetyltransferase: MSEO_14460, MSEO_02670, MSEO_23890, MSEO_24160, fadA4 (MSEO_24450), MSEO_12950, fadA3 (MSEO_27290), MSEO_28840, MSEO_30640, fadA (MSEO_31170), ltp3 (MSEO_34040), MSEO_34250, fadA6 (MSEO_34410), fadA2 (MSEO_43420).
- 5-Hydroxykynurenamine => 4,6-Dihydroxyquinoline. 5-Hydroxykynurenamine + H2O + Oxygen <=> 4,6-Dihydroxyquinoline + Ammonia + Hydrogen peroxide + H2O (R04908, EC 1.4.3.4). Catalysed by monoamine oxidase: aofH, MSEO_26720.
- Serotonin => 5-Hydroxyindoleacetaldehyde. Serotonin + H2O + Oxygen <=> 5-Hydroxyindoleacetaldehyde + Ammonia + Hydrogen peroxide (R02908, EC 1.4.3.4). Catalysed by monoamine oxidase: aofH, MSEO_26720.
- 5-Hydroxyindoleacetaldehyde => 5-Hydroxyindoleacetate. 5-Hydroxyindoleacetaldehyde + NAD+ + H2O <=> 5-Hydroxyindoleacetate + H+ + NADH (R04903, EC 1.2.1.3). Catalysed by aldehyde dehydrogenase (NAD+): MSEO_30390, MSEO_23400, MSEO_12090, MSEO_25790, MSEO_26540, MSEO_29660, MSEO_29920, MSEO_31510, aldA, MSEO_41400, MSEO_42000, MSEO_43100.
- Tryptamine => Indole-3-acetaldehyde. Tryptamine + H2O + Oxygen <=> Indole-3-acetaldehyde + Ammonia + Hydrogen peroxide (R02173, EC 1.4.3.4). Catalysed by monoamine oxidase: aofH, MSEO_26720.

The pathway described above: Tryptophan metabolism - Mycobacterium seoulense
KEGG pathway mseo00380
Class: Metabolism > Amino acid metabolism
